Phospholipid metabolism in Glacieibacterium arshaanense

Class: Lipid metabolism. Proteins placed by automatic annotation (unreviewed entries).

Member: acyl phosphate:glycerol-3-phosphate acyltransferase (EC 2.3.1.275). Genes: plsY (EUV02_14220, A0A4Y9EM31)
  an acyl phosphate + sn-glycerol 3-phosphate = a 1-acyl-sn-glycero-3-phosphate + phosphate [RHEA:34075]
Member: phosphate acyltransferase (EC 2.3.1.274). Genes: plsX (EUV02_07750, A0A4Y9EMM1)
  a fatty acyl-[ACP] + phosphate = an acyl phosphate + holo-[ACP] [RHEA:42292]
